One subsystem of EMBL GEMs Tanticharoenia sakaeratensis NBRC 103193, a genome-scale metabolic model of Tanticharoenia sakaeratensis NBRC 103193: 8 reactions and 6 genes.
The model file names no subsystems; reactions are grouped by the subsystem or pathway that their identifiers have in BiGG, VMH, KEGG or MetaCyc, so a group may be only a fragment of its pathway.

reaction | equation | compartment | EC | gene rule | PMID
Oxoglutarate dehydrogenase (dihydrolipoamide S-succinyltransferase) | Coenzyme A + S Succinyldihydrolipoamide => Succinyl-CoA + Dihydrolipoamide | cytosol | 2.3.1.61 | WP_048849777.1 | -
Fumarase | Fumarate + H2O <=> L-Malate | cytosol | 4.2.1.2 | WP_048846128.1 or WP_048851133.1 | -
Malate dehydrogenase (ubiquinone 8 as acceptor) | L-Malate + Ubiquinone-8 => Oxaloacetate + Ubiquinol-8 | cytosol | - | WP_048851131.1 | -
Citrate synthase | Acetyl-CoA + H2O + Oxaloacetate => Citrate + Coenzyme A + H+ | cytosol | 2.3.3.3 | WP_048847076.1 | -
Aconitase | Citrate <=> Isocitrate | cytosol | 4.2.1.3 | WP_048849619.1 | -
Aconitase (half-reaction B, Isocitrate hydro-lyase) | Cis-Aconitate + H2O <=> Isocitrate | cytosol | 4.2.1.3 | WP_048849619.1 | -
Aconitase (half-reaction A, Citrate hydro-lyase) | Citrate <=> Cis-Aconitate + H2O | cytosol | 4.2.1.3 | WP_048849619.1 | -
Malate dehydrogenase (menaquinone 8 as acceptor) | L-Malate + Menaquinone 8 => Menaquinol 8 + Oxaloacetate | cytosol | - | WP_048851131.1 | -

Subsystem: Citric Acid Cycle